S-adenosylmethioninamine biosynthesis in Pyrobaculum oguniense TE7

Class: Amine and polyamine biosynthesis. Proteins placed by automatic annotation (unreviewed entries).

Sub-pathway: S-adenosylmethioninamine from S-adenosyl-L-methionine
Step 1 of 1: adenosylmethionine decarboxylase (EC 4.1.1.50). Genes: speH (Pogu_1736, H6QCE9)
  S-adenosyl-L-methionine + H(+) = S-adenosyl 3-(methylsulfanyl)propylamine + CO2 [RHEA:15981]
